Carbohydrate-active enzymes of one genome, by CAZy family (locus or protein name [GenBank protein]).
Glycoside Hydrolases (GH) in 14 proteins; GlycosylTransferases (GT) in 24 proteins; Polysaccharide Lyases (PL) in 1 proteins; Carbohydrate Esterases (CE) in 9 proteins; Auxiliary Activitys (AA) in 1 proteins; Carbohydrate-Binding Modules (CBM) in 14 proteins

GH3 (1): HR49_14150 [AJK88194.1]
GH5 (1): HR49_17190 [AJK90112.1]
GH13 (1): HR49_20125 [AJK90147.1]
GH18 (1): HR49_05105 [AJK86614.1]
GH23 (1): HR49_20040 [AJK90145.1]
GH73 (3): HR49_20830 [AJK89408.1]; HR49_12355 [AJK87879.1]; HR49_20765 [AJK89398.1]
GH73+CBM50 (1): HR49_14805 [AJK88311.1]
GH126 (1): HR49_08185 [AJK87140.1]
GH170 (1): HR49_07430 [AJK87009.1]
GHnc (1): HR49_09540 [AJK87390.1]
GT2 (8): HR49_10785 [AJK87615.1]; HR49_09260 [AJK87338.1]; HR49_08200 [AJK87142.1]; HR49_05095 [AJK86612.1]; HR49_21615 [AJK89556.1]; HR49_04410 [AJK86487.1]; HR49_23195 [AJK89829.1]; HR49_18045 [AJK88899.1]
GT4 (5): HR49_18055 (fragment) [AJK88901.1]; HR49_04995 [AJK86595.1]; HR49_18060 [AJK88902.1]; HR49_09265 [AJK87339.1]; HR49_16490 [AJK88615.1]
GT26 (1): HR49_20835 [AJK90155.1]
GT28 (1): HR49_12725 [AJK87943.1]
GT51 (4): HR49_21235 [AJK89487.1]; HR49_06205 [AJK86781.1]; HR49_05385 [AJK86665.1]; HR49_16050 [AJK88536.1]
GT119 (4): HR49_02600 [AJK86183.1]; HR49_19040 [AJK89088.1]; HR49_19250 [AJK89125.1]; HR49_21395 [AJK89518.1]
GTnc (1): HR49_21640 [AJK89561.1]
PL9 (1): HR49_09725 [AJK87424.1]
CE4 (6): HR49_21755 [AJK89584.1]; HR49_03820 [AJK86394.1]; HR49_05090 [AJK89971.1]; HR49_07825 [AJK87078.1]; HR49_10250 [AJK87516.1]; HR49_01910 [AJK86052.1]
CE9 (3): HR49_07390 [AJK89990.1]; HR49_14550 [AJK90081.1]; HR49_19895 [AJK89248.1]
AA10+CBM5 (1): HR49_10600 [AJK90028.1]
CBM50 (7): HR49_16730 [AJK88659.1]; HR49_07225 [AJK86969.1]; HR49_03635 [AJK86361.1]; HR49_16310 [AJK90101.1]; HR49_21930 [AJK89619.1]; HR49_15335 [AJK88410.1]; HR49_00220 [AJK85752.1]
CBM50+CBM50 (3): HR49_00440 [AJK85789.1]; HR49_00285 [AJK85764.1]; HR49_20730 [AJK89391.1]
CBM50+CBM50+CBM50+GH18 (1): HR49_06610 [AJK86860.1]
CBM50+CBM50+GH18 (1): HR49_02975 [AJK86243.1]

This is Lysinibacillus fusiformis RB-21.